Cell wall organisation > sporopollenin > biosynthesis > long-chain fatty acid hydroxylase
Physcomitrium patens, MapMan bin assignment (PLAZA 5.0)

Identifier: 21.8.1.8
Parent bin: Cell wall organisation > sporopollenin > biosynthesis

Genes assigned to this bin (4):
- LOC112275480 (cytochrome P450 704B1)
- LOC112294808 (cytochrome P450 704B1)
- Pp3c14_23760
- Pp3c14_23761
